One subsystem of AGORA2 Acidaminococcus fermentans DSM 20731, a genome-scale metabolic model of Acidaminococcus fermentans DSM 20731, version 2.01: 3 reactions and 4 genes.

1. galactarate dehydratase, EC 4.2.1.42
   D-Galactarate => 5-Dehydro-4-deoxy-D-glucarate + H2O  (cytosol)
   Genes: g.2555.peg.1853 or (g.2555.peg.1777 or g.2555.peg.1455)
   MetaNetX MNXR2498

2. glucarate dehydratase, EC 4.2.1.40
   D-glucarate(2-) => 5-Dehydro-4-deoxy-D-glucarate + H2O  (cytosol)
   Genes: g.2555.peg.1352
   MetaNetX MNXR2675

3. D-glucarate hydro-lyase, EC 4.2.1.40
   D-glucarate(2-) => 2-Dehydro-3-deoxy-D-glucarate + H2O  (cytosol)
   Genes: g.2555.peg.1352
   MetaNetX MNXR17798

Subsystem: Ascorbate and aldarate metabolism